Putative Transporters in Leptolyngbya ohadii IS1
Subsystem of EMBL GEMs Leptolyngbya ohadii IS1, a genome-scale metabolic model of Leptolyngbya ohadii IS1. It holds 3 reactions and 2 genes.
The model file names no subsystems; reactions are grouped by the subsystem or pathway that their identifiers have in BiGG, VMH, KEGG or MetaCyc, so a group may be only a fragment of its pathway.

- Cyanate [extracellular space] + H+ [extracellular space] -> Cyanate [cytosol] + H+ [cytosol]. Cyanate transport via proton symport, no gene assigned.
- 4-Aminobutanoate [cytosol] + L-Glutamate [extracellular space] <-> L-Glutamate [cytosol] + 4-Aminobutanoate [extracellular space]. 4-aminobutyrate/glutamate antiport, encoded by WP_088888888.1.
- 3-(3-hydroxy-phenyl)propionate [extracellular space] + H+ [extracellular space] <-> 3-(3-hydroxy-phenyl)propionate [cytosol] + H+ [cytosol]. 3-(3-hydroxyphenyl)propionate transport via proton symport, reversible, encoded by WP_088890553.1.

Genes: WP_088888888.1, WP_088890553.1